Path2Models BMID000000141965: Tryptophan metabolism
Organism: Acidiphilium cryptum (strain JF-5)
17 reactions and 41 genes.
The model assigns no subsystems; reactions are grouped by the KEGG pathway of their KEGG reaction, so a group may be only a fragment of its pathway. Arrows are two-way because the pipeline did not curate directions.

reaction | equation | compartment | EC | gene rule | PMID
MNXR1863_i: (S)-3-Hydroxybutanoyl-CoA hydro-lyase | H2O + crotonoyl-CoA(4-) <-> (S)-3-hydroxybutanoyl-CoA(4-) | intracellular | 4.2.1.-, 4.2.1.116, 4.2.1.17, 4.2.1.55 | Acry_0624 or MetaCyc_GHET_375_MONOMER or MetaCyc_GHET_631_MONOMER or MetaCyc_GHET_680_MONOMER or MetaCyc_GHET_1469_MONOMER or MetaCyc_GHET_1536_MONOMER or MetaCyc_GHET_1741_MONOMER or MetaCyc_GHET_2802_MONOMER | -
MNXR2899_i: (S)-3-Hydroxybutanoyl-CoA:NAD+ oxidoreductase | H(+) + NADH(2-) + acetoacetyl-CoA(4-) <-> (S)-3-hydroxybutanoyl-CoA(4-) + NAD(+) | intracellular | 1.1.1.157, 1.1.1.211, 1.1.1.35 | Acry_0006 or Acry_0255 or Acry_0146 | -
MNXR103_i: 2-oxoadipate dehydrogenase complex | CoA + 2-oxoadipate(2-) + NAD(+) <-> NADH(2-) + CO(2) + glutaryl-CoA(5-) | intracellular | 1.2.1.52, 1.2.4.2, 1.8.1.4, 2.3.1.61 | Acry_1623 | -
MNXR58248_i: Glutaryl-CoA:(acceptor) 2,3-oxidoreductase (decarboxylating) | CO(2) + crotonoyl-CoA(4-) + a reduced electron-transfer flavoprotein <-> Electron-transferring flavoprotein + glutaryl-CoA(5-) | intracellular | 1.3.8.6, 1.3.99.7 | Acry_0857 | -
MNXR7538_i: L-tryptophan:oxygen 2-oxidoreductase (decarboxylating) | dioxygen + L-tryptophan zwitterion <-> CO(2) + H2O + indole-3-acetamide | intracellular | 1.13.12.3 | Acry_2670 or MetaCyc_GHET_2719_MONOMER | -
MNXR15529_i: Indole-3-acetamide hydro-lyase | indole-3-acetamide <-> indole-3-acetonitrile + H2O | intracellular | 4.2.1.84 | Acry_1077 or MetaCyc_GHET_1094_MONOMER | -
MNXR3912_i: 3-Indoleacetonitrile aminohydrolase | H(+) + indole-3-acetonitrile + 2 H2O <-> H(+) + NH4(+) + indole-3-acetate | intracellular | 3.5.5.1 | Acry_3060 or MetaCyc_GHET_41_MONOMER or MetaCyc_GHET_746_MONOMER or MetaCyc_GHET_3114_MONOMER | -
MNXR654_i: Indole-3-acetaldehyde:NAD+ oxidoreductase | H2O + indole-3-acetaldehyde + NAD(+) <-> 2 H(+) + NADH(2-) + indole-3-acetate | intracellular | 1.2.1.3 | Acry_1254 or Acry_1743 | -
MNXR55042_i: Indole-3-acetamide amidohydrolase | H2O + indole-3-acetamide <-> NH4(+) + indole-3-acetate | intracellular | 3.5.1.4 | Acry_0243 or Acry_1407 or Acry_2933 or MetaCyc_GHET_247_MONOMER or MetaCyc_GHET_623_MONOMER or MetaCyc_GHET_2448_MONOMER or MetaCyc_GHET_2776_MONOMER or MetaCyc_GHET_1426_MONOMER or MetaCyc_GHET_2821_MONOMER or MetaCyc_GHET_2987_MONOMER | -
MNXR280_i: 5-Hydroxykynurenamine:oxygen oxidoreductase(deaminating)(flavin-containing) | H2O + 5-hydroxykynurenamine + dioxygen <-> NH4(+) + H2O + hydrogen peroxide + quinoline-4,6-diol | intracellular | 1.4.3.4 | Acry_1970 | -
MNXR54910_i: 3-Hydroxykynurenamine:oxygen oxidoreductase(deaminating)(flavin-containing) | dioxygen + 3-Hydroxykynurenamine <-> NH4(+) + hydrogen peroxide + quinoline-4,8-diol | intracellular | 1.4.3.4 | Acry_1970 | -
MNXR276_i: 5-Hydroxytryptamine:oxygen oxidoreductase(deaminating)(flavin-containing) | H(+) + H2O + serotonin + dioxygen <-> H(+) + (5-hydroxyindol-3-yl)acetaldehyde + NH4(+) + hydrogen peroxide | intracellular | 1.4.3.21, 1.4.3.22, 1.4.3.4 | Acry_1970 | -
MNXR275_i: 5-Hydroxyindoleacetaldehyde:NAD+ oxidoreductase | 2 H(+) + NADH(2-) + (5-hydroxyindol-3-yl)acetate <-> (5-hydroxyindol-3-yl)acetaldehyde + H2O + NAD(+) | intracellular | 1.2.1.3 | Acry_1254 or Acry_1743 | -
MNXR274_i: 5-hydroxyindoleacetaldehyde:oxygen oxidoreductase | H(+) + (5-hydroxyindol-3-yl)acetate + hydrogen peroxide <-> (5-hydroxyindol-3-yl)acetaldehyde + H2O + dioxygen | intracellular | 1.2.3.1 | Acry_1254 or Acry_1743 | -
MNXR46091_i: R02670 | 2 H(+) + 2 hydrogen peroxide + 2 superoxide + Cinnavalininate <-> 2 3-hydroxyanthranilate + 4 dioxygen | intracellular | 1.11.1.21, 1.11.1.6 | Acry_1147 or Acry_1851 | -
MNXR5148_i: Tryptamine:oxygen oxidoreductase(deaminating) | H(+) + H2O + dioxygen + tryptaminium <-> H(+) + NH4(+) + hydrogen peroxide + indole-3-acetaldehyde | intracellular | 1.4.3.21, 1.4.3.22, 1.4.3.4 | Acry_1970 | -
MNXR341_i: Acetyl-CoA:acetyl-CoA C-acetyltransferase | CoA + acetoacetyl-CoA(4-) <-> 2 acetyl-CoA(4-) | intracellular | 2.3.1.16, 2.3.1.9 | Acry_1257 or Acry_1576 or Acry_1847 or Acry_2256 or Acry_2397 | -

Genes: Acry_0006, Acry_0255, Acry_0146, Acry_0624, MetaCyc_GHET_375_MONOMER, MetaCyc_GHET_631_MONOMER, MetaCyc_GHET_680_MONOMER, MetaCyc_GHET_1469_MONOMER, MetaCyc_GHET_1536_MONOMER, MetaCyc_GHET_1741_MONOMER, MetaCyc_GHET_2802_MONOMER, Acry_1257, Acry_1576, Acry_1847, Acry_2256, Acry_2397, Acry_0857, Acry_1147, Acry_1851, Acry_1970, Acry_1623, Acry_2670, MetaCyc_GHET_2719_MONOMER, Acry_1254, Acry_1743, Acry_1077, MetaCyc_GHET_1094_MONOMER, Acry_0243, Acry_1407, Acry_2933, MetaCyc_GHET_247_MONOMER, MetaCyc_GHET_623_MONOMER, MetaCyc_GHET_2448_MONOMER, MetaCyc_GHET_2776_MONOMER, MetaCyc_GHET_1426_MONOMER, MetaCyc_GHET_2821_MONOMER, MetaCyc_GHET_2987_MONOMER, Acry_3060, MetaCyc_GHET_41_MONOMER, MetaCyc_GHET_746_MONOMER, MetaCyc_GHET_3114_MONOMER